# Polycomb repressive complex - Chenopodium quinoa (quinoa)
KEGG pathway cqi03083
Organism: Chenopodium quinoa (quinoa) (Eukaryotes > Plants > Eudicots > Goosefoot family)
The steps and any description are KEGG's general ones. This genome's genes are matched to them by orthology.
Only part of this genome's gene assignments is listed here.
Class: Genetic Information Processing > Chromosome

## Genes
* 110681697: SKP1-like protein 1A [K03094]
* 110682123: SKP1-like protein 1A [K03094]
* 110687135: SKP1-like protein 1B [K03094]
* 110695293: SKP1-like protein 1A [K03094]
* 110697353: SKP1-like protein 7 [K03094]
* 110703583: SKP1-like protein 1A [K03094]
* 110703584: SKP1-like protein 1A [K03094]
* 110703585: SKP1-like protein 1A [K03094]
* 110703586: SKP1-like protein 1A [K03094]
* 110703598: SKP1-like protein 1B [K03094]
* 110709135: SKP1-like protein 1A [K03094]
* 110721350: SKP1-like protein 1A [K03094]
* 110721351: SKP1-like protein 1A [K03094]
* 110721357: SKP1-like protein 1A [K03094]
* 110721358: SKP1-like protein 1B [K03094]
* 110721687: SKP1-like protein 12 [K03094]
* 110721699: SKP1-like protein 14 [K03094]
* 110727767: SKP1-like protein 1A [K03094]
* 110729496: SKP1-like protein 7 [K03094]
* 110734861: SKP1-like protein 1A [K03094]
* 110734862: SKP1-like protein 1B [K03094]
* 110735193: SKP1-like protein 1A [K03094]
* 110735194: SKP1-like protein 1A [K03094]
* 110735196: SKP1-like protein 1A [K03094]
* 110735212: SKP1-like protein 1A [K03094]
* 110737347: SKP1-like protein 1A [K03094]
* 110739193: SKP1-like protein 1A [K03094]
* 110720480: putative casein kinase II subunit beta-4 isoform X1 [K03115]
* 110721561: putative casein kinase II subunit beta-4 isoform X1 [K03115]
* 110730271: casein kinase II subunit beta-1-like [K03115]
* 110732440: casein kinase II subunit beta-1-like [K03115]
* 110687916: histone acetyltransferase HAC1-like [K04498; EC 2.3.1.48]
* 110724852: histone acetyltransferase HAC1-like [K04498; EC 2.3.1.48]
* 110726769: histone acetyltransferase HAC1-like [K04498; EC 2.3.1.48]
* 110700325: transcription factor-like protein DPB [K04683]
* 110727575: transcription factor-like protein DPB [K04683]
* 110700339: histone deacetylase 6-like [K06067; EC 3.5.1.98]
* 110723021: histone deacetylase 9-like isoform X1 [K06067; EC 3.5.1.98]
* 110724571: histone deacetylase 19-like [K06067; EC 3.5.1.98]
* 110726888: histone deacetylase 9 isoform X1 [K06067; EC 3.5.1.98]
* 110727588: histone deacetylase 6-like [K06067; EC 3.5.1.98]
* 110737403: histone deacetylase 19-like isoform X1 [K06067; EC 3.5.1.98]
* 110686489: ubiquitin-conjugating enzyme E2 10-like [K06689; EC 2.3.2.23]
* 110693934: ubiquitin-conjugating enzyme E2 28-like isoform X1 [K06689; EC 2.3.2.23]
* 110694740: ubiquitin-conjugating enzyme E2-17 kDa-like [K06689; EC 2.3.2.23]
* 110698339: ubiquitin-conjugating enzyme E2 10-like [K06689; EC 2.3.2.23]
* 110713082: ubiquitin-conjugating enzyme E2 10-like [K06689; EC 2.3.2.23]
* 110714615: ubiquitin-conjugating enzyme E2 28 [K06689; EC 2.3.2.23]
* 110714902: ubiquitin-conjugating enzyme E2 28-like [K06689; EC 2.3.2.23]
* 110719637: ubiquitin-conjugating enzyme E2-17 kDa-like [K06689; EC 2.3.2.23]
* 110722648: ubiquitin-conjugating enzyme E2-17 kDa-like [K06689; EC 2.3.2.23]
* 110724390: ubiquitin-conjugating enzyme E2-17 kDa-like [K06689; EC 2.3.2.23]
* 110725188: ubiquitin-conjugating enzyme E2 28 isoform X1 [K06689; EC 2.3.2.23]
* 110727863: ubiquitin-conjugating enzyme E2-17 kDa-like [K06689; EC 2.3.2.23]
* 110729513: ubiquitin-conjugating enzyme E2 28-like [K06689; EC 2.3.2.23]
* 110739249: ubiquitin-conjugating enzyme E2 8-like [K06689; EC 2.3.2.23]
* 110739296: ubiquitin-conjugating enzyme E2-17 kDa-like [K06689; EC 2.3.2.23]
* 110701414: probable UDP-N-acetylglucosamine--peptide N-acetylglucosaminyltransferase SEC isoform X1 [K09667; EC 2.4.1.255]
* 110711709: probable UDP-N-acetylglucosamine--peptide N-acetylglucosaminyltransferase SEC [K09667; EC 2.4.1.255]
* 110714907: probable UDP-N-acetylglucosamine--peptide N-acetylglucosaminyltransferase SEC isoform X1 [K09667; EC 2.4.1.255]
* 110729824: probable UDP-N-acetylglucosamine--peptide N-acetylglucosaminyltransferase SPINDLY [K09667; EC 2.4.1.255]
* 110730969: probable UDP-N-acetylglucosamine--peptide N-acetylglucosaminyltransferase SPINDLY [K09667; EC 2.4.1.255]
* 110736736: probable UDP-N-acetylglucosamine--peptide N-acetylglucosaminyltransferase SEC isoform X1 [K09667; EC 2.4.1.255]
* 110693645: putative E3 ubiquitin-protein ligase RING1a [K10695; EC 2.3.2.27]
* 110706938: putative E3 ubiquitin-protein ligase RING1a isoform X1 [K10695; EC 2.3.2.27]
* 110683085: WD-40 repeat-containing protein MSI4-like [K10752]
* 110684309: WD-40 repeat-containing protein MSI4-like [K10752]
* 110705343: WD-40 repeat-containing protein MSI1-like [K10752]
* 110710155: WD-40 repeat-containing protein MSI1 [K10752]
* 110712956: WD-40 repeat-containing protein MSI4-like [K10752]
* 110718525: WD-40 repeat-containing protein MSI2-like [K10752]
* 110719844: WD-40 repeat-containing protein MSI4-like [K10752]
* 110739231: WD-40 repeat-containing protein MSI2-like [K10752]
* 110733034: histone-lysine N-methyltransferase EZA1 [K11430; EC 2.1.1.356]
* 110723733: polycomb group protein FERTILIZATION-INDEPENDENT ENDOSPERM-like [K11462]
* 110688714: WD repeat-containing protein LWD1-like [K11805]
* 110692917: protein TRANSPARENT TESTA GLABRA 1-like [K11805]
* 110702661: WD repeat-containing protein LWD1 [K11805]
* 110708422: WD repeat-containing protein LWD1-like [K11805]
* 110727616: protein TRANSPARENT TESTA GLABRA 1-like [K11805]
* 110683536: ubiquitin carboxyl-terminal hydrolase 12-like isoform X1 [K11838; EC 3.4.19.12]
* 110688200: ubiquitin carboxyl-terminal hydrolase 12 [K11838; EC 3.4.19.12]
* 110688842: ubiquitin carboxyl-terminal hydrolase 13-like isoform X1 [K11838; EC 3.4.19.12]
* 110739843: ubiquitin carboxyl-terminal hydrolase 13-like isoform X1 [K11838; EC 3.4.19.12]
* 110711478: ubiquitin carboxyl-terminal hydrolase 2-like [K11844; EC 3.4.19.12]
* 110714711: ubiquitin carboxyl-terminal hydrolase 2-like [K11844; EC 3.4.19.12]
* 110701041: COMPASS-like H3K4 histone methylase component WDR5A [K14963]
* 110736371: COMPASS-like H3K4 histone methylase component WDR5A [K14963]
